Phvul.001G060200 targets
Phaseolus vulgaris, PlantRegMap

Method: promoter motif matches that lie in conserved elements or pass the FunTFBS conservation filter

Targets with a functional binding site (FunTFBS) (40):
Phvul.002G221100, Phvul.007G127400, Phvul.001G212000, Phvul.003G019800, Phvul.002G075600, Phvul.010G066700, Phvul.003G074300, Phvul.007G079900, Phvul.007G271800, Phvul.001G023600, Phvul.007G084000, Phvul.005G135600, Phvul.002G275000, Phvul.001G160600, Phvul.001G106200, Phvul.009G262700, Phvul.011G064200, Phvul.011G049300, Phvul.001G107800, Phvul.004G177600, Phvul.008G100100, Phvul.002G310600, Phvul.006G178800, Phvul.009G184300, Phvul.001G197000,
Phvul.009G050700, Phvul.002G265500, Phvul.005G134000, Phvul.007G266900, Phvul.003G139500, Phvul.002G025200, Phvul.008G126800, Phvul.007G129400, Phvul.008G012200, Phvul.003G118900, Phvul.003G068400, Phvul.006G148600, Phvul.001G026200, Phvul.004G152600, Phvul.004G030000

Targets with a motif in a conserved element (72):
Phvul.009G033400, Phvul.009G091100, Phvul.011G069800, Phvul.002G287300, Phvul.003G265000, Phvul.002G111200, Phvul.009G184100, Phvul.009G101300, Phvul.003G283600, Phvul.005G127200, Phvul.008G191000, Phvul.005G057700, Phvul.004G069600, Phvul.005G071400, Phvul.006G103500, Phvul.004G131400, Phvul.002G143500, Phvul.002G137000, Phvul.002G319700, Phvul.006G124600, Phvul.008G058300, Phvul.003G146800, Phvul.003G134100, Phvul.009G106200, Phvul.005G123500,
Phvul.009G031400, Phvul.009G023200, Phvul.003G030700, Phvul.011G054000, Phvul.011G120600, Phvul.005G146000, Phvul.005G055500, Phvul.005G133700, Phvul.002G318100, Phvul.010G018900, Phvul.001G035100, Phvul.002G004100, Phvul.008G087900, Phvul.002G139700, Phvul.003G275700, Phvul.011G053900, Phvul.010G100500, Phvul.002G023400, Phvul.003G265100, Phvul.002G103400, Phvul.002G060000, Phvul.002G030100, Phvul.001G103700, Phvul.004G148800, Phvul.005G139300,
Phvul.003G137600, Phvul.009G122600, Phvul.003G142300, Phvul.011G015500, Phvul.006G077100, Phvul.011G014500, Phvul.010G083300, Phvul.001G060600, Phvul.005G171000, Phvul.002G126400, Phvul.011G019800, Phvul.001G218600, Phvul.006G196800, Phvul.001G215100, Phvul.003G240900, Phvul.001G106900, Phvul.005G071300, Phvul.001G247300, Phvul.010G010300, Phvul.009G245000, Phvul.002G032400, Phvul.001G030800
